Organism: Cenchrus purpureus
Source: MapMan bin assignment (PLAZA 5.0)

Genes assigned to this bin (9):
GWHGAORA012445, GWHGAORA012446, GWHGAORA022473, GWHGAORA030582, GWHGAORA036258, GWHGAORA036260, GWHGAORA045821, GWHGAORA058317, GWHGAORA062137

MapMan bin: Cell cycle organisation > mitosis and meiosis > sister chromatid separation > cohesin regulator complex > mitotic-specific Kleisin-type component SCC1
Identifier: 13.3.4.1.3
Parent bin: Cell cycle organisation > mitosis and meiosis > sister chromatid separation > cohesin regulator complex
